Organism: Desulfomonile tiedjei DSM 6799, genome GCF_000266945.1 (Thermodesulfobacteriota); 4 of 8 orthologous groups of one pathway present.

- PdxB, 4-phosphoerythronate dehydrogenase (COG1052; EC 1.1.1.290): DESTI_RS26635 (WP_014813060.1, 326 aa)
  4-phospho-D-erythronate + NAD(+) = (R)-3-hydroxy-2-oxo-4-phosphooxybutanoate + NADH + H(+)
- dxs, Deoxyxylulose-5-phosphate synthase (COG1154; EC 2.2.1.7): DESTI_RS07460 (WP_157212118.1, 639 aa)
  D-glyceraldehyde 3-phosphate + pyruvate + H(+) = 1-deoxy-D-xylulose 5-phosphate + CO2
- SNZ1, Pyridoxal 5'-phosphate synthase subunit PdxS (COG0214; EC 4.3.3.6): DESTI_RS00885 (WP_014808081.1, 293 aa)
  aldehydo-D-ribose 5-phosphate + D-glyceraldehyde 3-phosphate + L-glutamine = pyridoxal 5'-phosphate + L-glutamate + phosphate + 3 H2O + H(+)
- SNZ2, Pyridoxal 5'-phosphate synthase subunit PdxT (glutamine amidotransferase) (COG0311; EC 4.3.3.6): DESTI_RS00890 (WP_014808082.1, 191 aa)
  aldehydo-D-ribose 5-phosphate + D-glyceraldehyde 3-phosphate + L-glutamine = pyridoxal 5'-phosphate + L-glutamate + phosphate + 3 H2O + H(+)
Not found in this genome: pdxA (COG1995), pdxJ (COG0854), pdxK (COG2240), pdxH (COG0259)

Pathway or system: Pyridoxal phosphate biosynthesis.
